Organism: Mixta gaviniae. Proteins placed by automatic annotation (unreviewed entries).

Sub-pathway: D-glyceraldehyde 3-phosphate and pyruvate from 2-dehydro-3-deoxy-D-gluconate
Step 2 of 2: 2-dehydro-3-deoxy-phosphogluconate aldolase (EC 4.1.2.14); 2-dehydro-3-deoxy-phosphogluconate/2-dehydro-3-deoxy-6-phosphogalactonate aldolase (EC 4.1.2.55). Genes: C2E15_12165 (A0A1X1DWE7)
  2-dehydro-3-deoxy-6-phospho-D-gluconate = D-glyceraldehyde 3-phosphate + pyruvate [RHEA:17089]

Pathway: 2-dehydro-3-deoxy-D-gluconate degradation (carbohydrate acid metabolism) in Mixta gaviniae.
